Glycolysis in Borrelia recurrentis A1

Class: Carbohydrate degradation. Proteins placed by automatic annotation (unreviewed entries).

Sub-pathway: D-glyceraldehyde 3-phosphate and glycerone phosphate from D-glucose
Step 2 of 4: glucose-6-phosphate isomerase (EC 5.3.1.9). Genes: pgi (BRE_736, B5RQ69)
  alpha-D-glucose 6-phosphate = beta-D-fructose 6-phosphate [RHEA:11816]
Step 3 of 4: diphosphate--fructose-6-phosphate 1-phosphotransferase (EC 2.7.1.90). Genes: pfpB (BRE_25, B5RQK3)
  beta-D-fructose 6-phosphate + diphosphate = beta-D-fructose 1,6-bisphosphate + phosphate + H(+) [RHEA:13613]
Step 3 of 4: 6-phosphofructokinase (EC 2.7.1.11); diphosphate--fructose-6-phosphate 1-phosphotransferase (EC 2.7.1.90). Genes: pfk (BRE_733, B5RQ66)
  beta-D-fructose 6-phosphate + ATP = beta-D-fructose 1,6-bisphosphate + ADP + H(+) [RHEA:16109]
  beta-D-fructose 6-phosphate + diphosphate = beta-D-fructose 1,6-bisphosphate + phosphate + H(+) [RHEA:13613]
Step 4 of 4: fructose-bisphosphate aldolase (EC 4.1.2.13). Genes: fba (BRE_446, B5RRP8)
  beta-D-fructose 1,6-bisphosphate = D-glyceraldehyde 3-phosphate + dihydroxyacetone phosphate [RHEA:14729]

Sub-pathway: pyruvate from D-glyceraldehyde 3-phosphate
Step 5 of 5: pyruvate kinase (EC 2.7.1.40). Genes: pyk (BRE_351, B5RRG2)
  pyruvate + ATP = phosphoenolpyruvate + ADP + H(+) [RHEA:18157]
